Carbohydrate-active enzymes of one genome, by CAZy family (locus or protein name [GenBank protein]).
Glycoside Hydrolases (GH) in 95 proteins; GlycosylTransferases (GT) in 52 proteins; Polysaccharide Lyases (PL) in 7 proteins; Carbohydrate Esterases (CE) in 6 proteins; Carbohydrate-Binding Modules (CBM) in 18 proteins

GH1 (9): PU992_21360 [WDI68865.1]; PU992_04515 [WDI70990.1]; PU992_05430 [WDI71164.1]; PU992_19395 [WDI68508.1]; PU992_04010 [WDI70899.1]; PU992_12140 [WDI72369.1]; PU992_08385 (AscB) [WDI71697.1]; PU992_05515 [WDI71181.1]; PU992_06975 [WDI71442.1]
GH2 (1): PU992_13035 [WDI72529.1]
GH3 (4): PU992_08425 (BglX) [WDI71705.1]; PU992_16035 [WDI67893.1]; PU992_10805 [WDI72128.1]; PU992_17390 (NagZ) [WDI68139.1]
GH4 (6): PU992_16190 [WDI67923.1]; PU992_25395 [WDI69604.1]; PU992_00110 [WDI70173.1]; PU992_09300 [WDI71866.1]; PU992_00450 [WDI70232.1]; PU992_18435 [WDI68327.1]
GH5+CBM35 (1): PU992_05425 [WDI72796.1]
GH8 (2): PU992_01140 [WDI70363.1]; PU992_01190 (BcsZ) [WDI70373.1]
GH13 (5): PU992_00925 [WDI70323.1]; PU992_09900 (AmyA) [WDI71966.1]; PU992_13750 (TreY) [WDI72660.1]; PU992_11890 [WDI72323.1]; PU992_25385 (TreC) [WDI69602.1]
GH18 (1): PU992_16400 [WDI67965.1]
GH19 (1): PU992_15445 [WDI67785.1]
GH23 (7): PU992_03700 (MltC) [WDI72782.1]; PU992_24510 (SltY) [WDI69454.1]; PU992_26595 [WDI69821.1]; PU992_10770 (EmtA) [WDI72121.1]; PU992_06660 (MltF) [WDI71383.1]; PU992_21585 [WDI68908.1]; PU992_20725 [WDI68747.1]
GH23+CBM50+CBM50 (1): PU992_23270 (MltD) [WDI69224.1]
GH24 (5): PU992_16605 [WDI67999.1]; PU992_15680 [WDI67828.1]; PU992_13495 [WDI72884.1]; PU992_01250 [WDI70385.1]; PU992_12775 [WDI72483.1]
GH28 (3): PU992_21495 [WDI68891.1]; PU992_22755 [WDI69129.1]; PU992_06955 [WDI71438.1]
GH31 (2): PU992_00400 (YicI) [WDI70223.1]; PU992_19370 [WDI68503.1]
GH32 (2): PU992_04450 [WDI70979.1]; PU992_21335 [WDI68861.1]
GH33 (1): PU992_13205 [WDI72562.1]
GH36 (2): PU992_02990 [WDI70710.1]; PU992_27930 [WDI70051.1]
GH37 (2): PU992_01260 [WDI70387.1]; PU992_10790 [WDI72125.1]
GH42 (2): PU992_22070 [WDI69000.1]; PU992_25600 [WDI69643.1]
GH43 (1): PU992_23830 [WDI69324.1]
GH43+CBM91 (3): PU992_03180 [WDI70744.1]; PU992_28055 [WDI70073.1]; PU992_15315 [WDI67766.1]
GH51 (1): PU992_30380 [WDI73398.1]
GH53 (1): PU992_22075 [WDI69001.1]
GH77 (1): PU992_01800 (MalQ) [WDI70489.1]
GH78 (1): PU992_14270 [WDI72755.1]
GH88 (2): PU992_28030 [WDI70068.1]; PU992_18545 [WDI68349.1]
GH91 (1): PU992_27900 [WDI70045.1]
GH102 (1): PU992_04875 (MltA) [WDI71058.1]
GH103 (1): PU992_05595 (MltB) [WDI71197.1]
GH104 (1): PU992_17025 [WDI68073.1]
GH105 (2): PU992_10035 [WDI71987.1]; PU992_06945 [WDI71437.1]
GH108 (4): PU992_17890 [WDI68232.1]; PU992_06200 [WDI71299.1]; PU992_10465 [WDI72069.1]; PU992_15100 [WDI67727.1]
GH127 (1): PU992_00855 [WDI70310.1]
GH154 (1): PU992_03515 [WDI70806.1]
GH186 (2): PU992_17610 (MdoG) [WDI68180.1]; PU992_14585 [WDI67630.1]
GHnc (6): PU992_15890 [WDI67867.1]; PU992_30635 [WDI73383.1]; PU992_00930 [WDI70324.1]; PU992_29795 [WDI73347.1]; PU992_29250 [WDI73343.1]; PU992_17440 (YceG) [WDI68149.1]
GT2 (13): PU992_00665 [WDI70273.1]; PU992_08870 [WDI71787.1]; PU992_01180 (BcsA) [WDI70371.1]; PU992_00740 [WDI70288.1]; PU992_01480 (ArnC) [WDI70427.1]; PU992_08980 [WDI71808.1]; PU992_23120 [WDI69196.1]; PU992_01120 (BcsA) [WDI70360.1]; PU992_30675 (fragment) [WDI73426.1]; PU992_00675 [WDI70275.1]; PU992_08990 [WDI71810.1]; PU992_09825 [WDI71953.1]; PU992_17605 (MdoH) [WDI68179.1]
GT4 (8): PU992_23130 [WDI69198.1]; PU992_00685 [WDI70277.1]; PU992_18625 [WDI68363.1]; PU992_00680 [WDI70276.1]; PU992_08895 [WDI71792.1]; PU992_08985 [WDI71809.1]; PU992_23125 [WDI69197.1]; PU992_08885 [WDI71790.1]
GT4+GT2 (1): PU992_26270 [WDI69758.1]
GT5 (2): PU992_29510 (GlgA) [WDI73192.1]; PU992_01755 (GlgA) [WDI70480.1]
GT9 (5): PU992_16450 [WDI72908.1]; PU992_00690 (RfaQ) [WDI70278.1]; PU992_00720 (RfaF) [WDI70284.1]; PU992_00715 (RfaC) [WDI70283.1]; PU992_00700 [WDI70280.1]
GT19 (1): PU992_23420 (LpxB) [WDI69246.1]
GT20 (1): PU992_10015 (OtsA) [WDI71983.1]
GT26 (1): PU992_27415 (WecG) [WDI69957.1]
GT28 (1): PU992_23930 (MurG) [WDI69344.1]
GT30 (1): PU992_00670 (WaaA) [WDI70274.1]
GT35 (3): PU992_01795 (MalP) [WDI70488.1]; PU992_01760 (GlgP) [WDI70481.1]; PU992_29515 (GlgP) [WDI73193.1]
GT51 (4): PU992_01835 (MrcA) [WDI70496.1]; PU992_06825 (PbpC) [WDI71413.1]; PU992_23575 (MrcB) [WDI69276.1]; PU992_02615 (MtgA) [WDI70638.1]
GT56 (1): PU992_27425 [WDI69959.1]
GT73 (1): PU992_00710 [WDI70282.1]
GT83 (1): PU992_01495 (ArnT) [WDI70430.1]
GT111+GT8 (1): PU992_08970 [WDI71806.1]
GT119 (2): PU992_20360 (MrdB) [WDI68678.1]; PU992_23935 (FtsW) [WDI69345.1]
GT120 (1): PU992_27420 (WzyE) [WDI69958.1]
GT121 (1): PU992_00705 [WDI70281.1]
GTnc (1): PU992_08875 (fragment) [WDI71788.1]
PL2 (1): PU992_18175 [WDI68284.1]
PL9 (1): PU992_28340 [WDI70124.1]
PL17 (1): PU992_10630 [WDI72100.1]
PL22 (2): PU992_04460 [WDI70981.1]; PU992_04425 [WDI70974.1]
PL38 (2): PU992_10660 [WDI72849.1]; PU992_10635 [WDI72101.1]
CE4 (1): PU992_18235 (PuuE) [WDI68294.1]
CE8 (2): PU992_19695 [WDI68565.1]; PU992_14440 [WDI67601.1]
CE9 (2): PU992_03005 (NagA) [WDI70713.1]; PU992_20190 (NagA) [WDI68653.1]
CE11 (1): PU992_23900 (LpxC) [WDI69338.1]
CBM13 (1): PU992_24935 (fragment) [WDI69527.1]
CBM34+GH13 (2): PU992_25170 [WDI69565.1]; PU992_22520 (MalZ) [WDI69087.1]
CBM41+CBM48+GH13 (1): PU992_23590 (PulA) [WDI69279.1]
CBM48+GH13 (5): PU992_01745 (GlgX) [WDI70478.1]; PU992_13745 (GlgX) [WDI72659.1]; PU992_01740 (GlgB) [WDI70477.1]; PU992_29500 (GlgB) [WDI73190.1]; PU992_13755 (TreZ) [WDI72661.1]
CBM50 (3): PU992_05160 (NlpD) [WDI71113.1]; PU992_04135 (ActS) [WDI70922.1]; PU992_10125 (MepM) [WDI72005.1]

Together, these records describe Klebsiella grimontii 2020CK-00211.